A KEGG organism pathway
Organism: Streptomyces viridifaciens (Prokaryotes > Bacteria > Actinomycetota > Streptomyces)
Genes are placed on KEGG's reference pathway by orthology. The organism may not use every step.

[Reactions]
Chloroacetaldehyde => Chloroacetic acid. Chloroacetaldehyde + NAD+ + H2O <=> Chloroacetic acid + NADH + H+ (R05286, EC 1.2.1.3). Catalysed by aldehyde dehydrogenase (NAD+): CP971_09990, CP971_20365, CP971_24980.
Chloroacetic acid => Glycolate. Chloroacetic acid + H2O <=> Glycolate + Hydrochloric acid (R05287, EC 3.8.1.3). Catalysed by haloacetate dehalogenase: CP971_02565.
trans-3-Chloro-2-propene-1-ol => trans-3-Chloroallyl aldehyde. trans-3-Chloro-2-propene-1-ol + NAD+ <=> trans-3-Chloroallyl aldehyde + NADH + H+ (R05233, EC 1.1.1.1). Catalysed by S-(hydroxymethyl)glutathione dehydrogenase / alcohol dehydrogenase: CP971_23750; acetaldehyde dehydrogenase / alcohol dehydrogenase: CP971_01255.
trans-3-Chloroallyl aldehyde => trans-3-Chloroacrylic acid. trans-3-Chloroallyl aldehyde + H2O <=> trans-3-Chloroacrylic acid + 2 H+ (R05237, EC 1.2.1.3). Catalysed by aldehyde dehydrogenase (NAD+): CP971_09990, CP971_20365, CP971_24980.
cis-3-Chloro-2-propene-1-ol => cis-3-Chloroallyl aldehyde. cis-3-Chloro-2-propene-1-ol + NAD+ <=> cis-3-Chloroallyl aldehyde + NADH + H+ (R05234, EC 1.1.1.1). Catalysed by S-(hydroxymethyl)glutathione dehydrogenase / alcohol dehydrogenase: CP971_23750; acetaldehyde dehydrogenase / alcohol dehydrogenase: CP971_01255.
cis-3-Chloroallyl aldehyde => cis-3-Chloroacrylic acid. cis-3-Chloroallyl aldehyde + H2O <=> cis-3-Chloroacrylic acid + 2 H+ (R05238, EC 1.2.1.3). Catalysed by aldehyde dehydrogenase (NAD+): CP971_09990, CP971_20365, CP971_24980.

This pathway is Chloroalkane and chloroalkene degradation - Streptomyces viridifaciens.
KEGG pathway svr00625
Class: Metabolism > Xenobiotics biodegradation and metabolism
